MapMan bin: Vesicle trafficking > exocytic trafficking > exocytosis regulation > regulatory protein (SCAMP)
Species: Miscanthus sinensis
Database: MapMan bin assignment (PLAZA 5.0)
Identifier: 22.5.2.2
Parent bin: Vesicle trafficking > exocytic trafficking > exocytosis regulation

Genes assigned to this bin (17):
Misin17G193200 Misin02G158400 Misin08G249900 Misin11G178300 Misin01G162100 Misin03G324500 Misin07G162700 Misin01G162000 Misin04G322800 Misin16G192200 Misin07G454300 Misin13G033700 Misin12G221000 Misin06G282000 Misin05G292100 Misin06G163100 Misin02G158300
